Pantothenate/CoA biosynthesis in Limosilactobacillus reuteri sub reuteri DSM 20016

Genome GCF_000016825.1 (Bacilli); 5 of 13 orthologous groups present.

- PanE, Ketopantoate reductase (COG1893; EC 1.1.1.169): LREU_RS01825 (WP_003667417.1, 321 aa), LREU_RS09715 (WP_003669372.1, 318 aa)
  (R)-pantoate + NADP(+) = 2-dehydropantoate + NADPH + H(+)
- CoaA, Pantothenate kinase (COG1072; EC 2.7.1.33): LREU_RS08465 (WP_003669003.1, 307 aa)
  (R)-pantothenate + ATP = (R)-4'-phosphopantothenate + ADP + H(+)
- CoaBC, Phosphopantothenoylcysteine synthetase (COG0452; EC 4.1.1.36;EC 6.3.2.5): LREU_RS06160 (WP_003668395.1, 401 aa)
  N-[(R)-4-phosphopantothenoyl]-L-cysteine + H(+) = (R)-4'-phosphopantetheine + CO2; (R)-4'-phosphopantothenate + L-cysteine + CTP = N-[(R)-4-phosphopantothenoyl]-L-cysteine + CMP + diphosphate + H(+)
- CoaD, Phosphopantetheine adenylyltransferase (COG0669; EC 2.7.7.3): LREU_RS03460 (WP_003668252.1, 173 aa)
  (R)-4'-phosphopantetheine + ATP + H(+) = 3'-dephospho-CoA + diphosphate
- CoaE, Dephospho-CoA kinase (COG0237; EC 2.7.1.24): LREU_RS06520 (WP_003668490.1, 199 aa)
  3'-dephospho-CoA + ATP = ADP + CoA + H(+)
Not found in this genome: PanB (COG0413), PanD (COG0853), GadA (COG0076), PanC (COG0414), aPPS (COG1701), PanK (COG5146), PoK (COG1829), CAB4 (COG1019)
